L-valine degradation in Streptomyces echinatus

Class: Amino-acid degradation. Proteins placed by automatic annotation (unreviewed entries).

Member: valine dehydrogenase (NAD(+)) (EC 1.4.1.23). Genes: FHS34_001944 (A0A7W9PSA1), FHS34_008192 (A0A7W9Q4J5)
  L-valine + NAD(+) + H2O = 3-methyl-2-oxobutanoate + NH4(+) + NADH + H(+) [RHEA:30763]
